Organism: Aspergillus sclerotioniger CBS 115572. Proteins placed by automatic annotation (unreviewed entries).

Member: purine-nucleoside phosphorylase (EC 2.4.2.1). Genes: BO94DRAFT_578691 (A0A317VI29)
  a purine D-ribonucleoside + phosphate = a purine nucleobase + alpha-D-ribose 1-phosphate [RHEA:19805]

Pathway: purine nucleoside salvage (purine metabolism) in Aspergillus sclerotioniger CBS 115572.
